# Sphingolipid metabolism - Lysobacter arenosi
KEGG pathway lare00600
Organism: Lysobacter arenosi (Prokaryotes > Bacteria > other Gammaproteobacteria > Lysobacter)
Derived from the reference map by orthology, which does not show that the pathway is active here.
Only part of this genome's gene assignments is listed here.
Class: Metabolism > Lipid metabolism

Reactions:
Sulfatide => Galactosylceramide. Sulfatide + H2O <=> Galactosylceramide + Sulfate (R04856, EC 3.1.6.1). Catalysed by arylsulfatase: HIV01_005810, HIV01_006065, HIV01_006605, HIV01_015140.
Lactosylceramide => Glucosylceramide. Lactosylceramide + H2O <=> Glucosylceramide + D-Galactose (R03355, EC 3.2.1.23). Catalysed by beta-galactosidase: HIV01_011035.
Gangliotriaosylceramide-II3 sulfate => Lactosylceramide sulfate. Gangliotriaosylceramide-II3 sulfate + H2O <=> Lactosylceramide sulfate + N-Acetyl-D-galactosamine (R12963, EC 3.2.1.52). Catalysed by hexosaminidase: HIV01_014295.
Globoside => alpha-D-Galactosyl-(1->4)-beta-D-galactosyl-(1->4)-beta-D-glucosyl-(1<->1)-ceramide. alpha-D-Galactosyl-(1->4)-beta-D-galactosyl-(1->4)-beta-D-glucosyl-(1<->1)-ceramide + N-Acetyl-D-galactosamine <=> Globoside + H2O (R04184, EC 3.2.1.52). Catalysed by hexosaminidase: HIV01_014295.
N-Acetyl-D-galactosaminyl-(N-acetylneuraminyl)-D-galactosyl-D-glucosylceramide => GM3. N-Acetyl-D-galactosaminyl-(N-acetylneuraminyl)-D-galactosyl-D-glucosylceramide + H2O <=> GM3 + N-Acetyl-D-galactosamine (R04586, EC 3.2.1.52). Catalysed by hexosaminidase: HIV01_014295.
GA2 => Lactosylceramide. GA2 + H2O <=> Lactosylceramide + N-Acetyl-D-galactosamine (R03492, EC 3.2.1.52). Catalysed by hexosaminidase: HIV01_014295.
